Acarbose and validamycin biosynthesis - Moorena producens
KEGG pathway mpro00525
Organism: Moorena producens (Prokaryotes > Bacteria > Cyanobacteriota > Moorena)
Derived from the reference map by orthology, which does not show that the pathway is active here.
Class: Metabolism > Biosynthesis of other secondary metabolites

## Reactions
* D-Glucose 1-phosphate => dTDP-glucose. dTTP + D-Glucose 1-phosphate <=> Diphosphate + dTDP-glucose (R02328, EC 2.7.7.24). Catalysed by glucose-1-phosphate thymidylyltransferase: BJP34_10705.
* dTDP-glucose => dTDP-4-oxo-6-deoxy-D-glucose. dTDP-glucose <=> dTDP-4-oxo-6-deoxy-D-glucose + H2O (R06513, EC 4.2.1.46). Catalysed by dTDP-glucose 4,6-dehydratase: BJP34_10700.
